Organism: Rubripirellula tenax. Proteins placed by automatic annotation (unreviewed entries).

Other members. Genes: Poly51_47290 (A0A5C6EK64), strE_2 (Poly51_40600, A0A5C6ERR0)

Pathway: UDP-alpha-D-xylose biosynthesis (nucleotide-sugar biosynthesis) in Rubripirellula tenax.
